# Lipid metabolism > glycerolipid biosynthesis > diacylglycerol > phosphatidate phosphatase (LPP-alpha)

Organism: Coffea canephora
Source: MapMan bin assignment (PLAZA 5.0)

Genes assigned to this bin (4):
- Cc07_g08510
- Cc11_g09600
- Cc11_g09590
- Cc04_g06800

Identifier: 5.2.2.1
Parent bin: Lipid metabolism > glycerolipid biosynthesis > diacylglycerol
